L-leucine biosynthesis in Amphritea atlantica

Class: Amino-acid biosynthesis. Proteins placed by automatic annotation (unreviewed entries).

Sub-pathway: L-leucine from 3-methyl-2-oxobutanoate
Step 1 of 4: 2-isopropylmalate synthase (EC 2.3.3.13). Genes: leuA (SAMN03080615_03439, A0A1H9KCK2), leuA (SAMN03080615_03621, A0A1H9KSH6)
  3-methyl-2-oxobutanoate + acetyl-CoA + H2O = (2S)-2-isopropylmalate + CoA + H(+) [RHEA:21524]
Step 2 of 4: 3-isopropylmalate dehydratase (EC 4.2.1.33). Genes: leuD (SAMN03080615_01254, A0A1H9FGT6), leuC (SAMN03080615_01255, A0A1H9FIH1)
  (2R,3S)-3-isopropylmalate = (2S)-2-isopropylmalate [RHEA:32287]
Step 3 of 4: 3-isopropylmalate dehydrogenase (EC 1.1.1.85). Genes: leuB (SAMN03080615_01253, A0A1H9FGQ4)
  (2R,3S)-3-isopropylmalate + NAD(+) = 4-methyl-2-oxopentanoate + CO2 + NADH [RHEA:32271]
Step 4 of 4: branched-chain-amino-acid transaminase (EC 2.6.1.42). Genes: SAMN03080615_03228 (A0A1H9JYU5)
  L-isoleucine + 2-oxoglutarate = (S)-3-methyl-2-oxopentanoate + L-glutamate [RHEA:24801]
  L-valine + 2-oxoglutarate = 3-methyl-2-oxobutanoate + L-glutamate [RHEA:24813]
  L-leucine + 2-oxoglutarate = 4-methyl-2-oxopentanoate + L-glutamate [RHEA:18321]
